Organism: Oryza sativa Japonica Group
Source: MapMan bin assignment (MapMan store resource 541)

Genes assigned to this bin (3):
- LOC4326551 (tryptophan--tRNA ligase, chloroplastic/mitochondrial)
- LOC4352435 (tryptophan--tRNA ligase, cytoplasmic)
- LOC_Os07g17770

MapMan bin: Protein biosynthesis > aminoacyl-tRNA synthetase activities > tryptophan-tRNA ligase
Identifier: 17.2.20
Parent bin: Protein biosynthesis > aminoacyl-tRNA synthetase activities
